Pathway: Mycolic acid biosynthesis - Lentzea xerophila
KEGG pathway lxr00074
Organism: Lentzea xerophila (Prokaryotes > Bacteria > Actinomycetota > Lentzea)
Derived from the reference map by orthology, which does not show that the pathway is active here.
Only part of this genome's gene assignments is listed here.
Class: Metabolism > Lipid metabolism

Mycolic acids are alpha-alkyl, beta-hydroxy long-chain fatty acids, which are essential components of the cell walls of mycobacteria and related bacteria such as Nocardia and Rhodococcus. The structures of mycolic acids are composed of a meromycolic chain and an alpha-branch. Functional groups and carbon chain lengths vary depending on the genus, species and strain levels of bacteria. Corynebacteria also synthesize mycolic acids, called corynomycolic acids, which are shorter and less modified than mycobacterial mycolic acids. In mycobacteria, the biosynthetic pathway starts with de novo synthesis and elongation of fatty acids by FAS I and FAS II, respectively. FAS II products undergo further elongation, desaturation and modification to produce meromycolic acids, while carboxylation of very-long-chain acyl-CoA further elongated by FAS I yields carboxyacyl-CoA (alpha-branch). Mycolic beta-ketoester formed by condensation of the activated meromycolic chain and the carboxylated acyl chain, upon reduction, leads to the mature mycolate, TMM (trehalose monomycolate). Mycolyltransferase (Ag85) then catalyzes the transfer of a mycolate from TMM to the cell wall arabinogalactan and to other TMMs to form mAGP and TDM (trehalose dimycolate), respectively.

Reactions
- Malonyl-CoA + Acyl-carrier protein => Malonyl-[acyl-carrier protein]. Malonyl-CoA + Acyl-carrier protein <=> CoA + Malonyl-[acyl-carrier protein] (R01626, EC 2.3.1.39). Catalysed by [acyl-carrier-protein] S-malonyltransferase: ACRSBM_15560, ACRSBM_30615.
- Long-chain trans-2-enoyl-[acyl-carrier protein] => Long-chain acyl-[acyl-carrier protein]. Long-chain acyl-[acyl-carrier protein] + NAD+ <=> Long-chain trans-2-enoyl-[acyl-carrier protein] + NADH + H+ (R13261, EC 1.3.1.118). Catalysed by meromycolic acid enoyl-[acyl-carrier protein] reductase: fabI (ACRSBM_11370).
- Very-long-chain trans-2-enoyl-[acyl-carrier protein] => Very-long-chain acyl-[acyl-carrier protein]. Very-long-chain acyl-[acyl-carrier protein] + NAD+ <=> Very-long-chain trans-2-enoyl-[acyl-carrier protein] + NADH + H+ (R13265, EC 1.3.1.118). Catalysed by meromycolic acid enoyl-[acyl-carrier protein] reductase: fabI.
- Ultra-long-chain mono-unsaturated trans-2-enoyl-[acyl-carrier protein] => Ultra-long-chain mono-unsaturated acyl-[acyl-carrier protein]. Ultra-long-chain mono-unsaturated acyl-[acyl-carrier protein] + NAD+ <=> Ultra-long-chain mono-unsaturated trans-2-enoyl-[acyl-carrier protein] + NADH + H+ (R13269, EC 1.3.1.118). Catalysed by meromycolic acid enoyl-[acyl-carrier protein] reductase: fabI.
- Ultra-long-chain di-unsaturated trans-2-enoyl-[acyl-carrier protein] => Ultra-long-chain di-unsaturated acyl-[acyl-carrier protein]. Ultra-long-chain di-unsaturated acyl-[acyl-carrier protein] + NAD+ <=> Ultra-long-chain di-unsaturated trans-2-enoyl-[acyl-carrier protein] + NADH + H+ (R13273, EC 1.3.1.118). Catalysed by meromycolic acid enoyl-[acyl-carrier protein] reductase: fabI.

Other genes on the map
- ACRSBM_27850: acyl-ACP desaturase [K03921; EC 1.14.19.2, 1.14.19.11, 1.14.19.26]
- ACRSBM_16965: acyltransferase domain-containing protein [K12437]
